One subsystem of EMBL GEMs Acinetobacter towneri DSM 14962 CIP 107472, a genome-scale metabolic model of Acinetobacter towneri DSM 14962 CIP 107472: 43 reactions and 26 genes.
The model file names no subsystems; reactions are grouped by the subsystem or pathway that their identifiers have in BiGG, VMH, KEGG or MetaCyc, so a group may be only a fragment of its pathway.

1. Acyl-CoA dehydrogenase (butanoyl-CoA), EC 1.3.99.3
   Butanoyl-CoA + FAD <-> Crotonoyl-CoA + FADH2  (cytosol)
   Genes: J4G44_RS09680 [WP_004973203_1] or WP_004973386.1 or WP_004974751.1 or WP_004976078.1 or J4G44_RS00195 [WP_026438352_1]

2. 3-hydroxyacyl-CoA dehydratase (3-hydroxybutanoyl-CoA), EC 4.2.1.55
   (S)-3-Hydroxybutanoyl-CoA <-> Crotonoyl-CoA + H2O  (cytosol)
   Genes: WP_004971778.1 or WP_004975825.1

3. Acyl-CoA dehydrogenase (hexanoyl-CoA), EC 1.3.99.3
   FAD + Hexanoyl-CoA (n-C6:0CoA) <-> FADH2 + Trans-Hex-2-enoyl-CoA  (cytosol)
   Genes: J4G44_RS09680 [WP_004973203_1] or WP_004973386.1 or WP_004974751.1 or WP_004976078.1 or J4G44_RS00195 [WP_026438352_1]

4. 3-hydroxyacyl-CoA dehydratase (3-hydroxyhexanoyl-CoA), EC 4.2.1.74
   (S)-3-Hydroxyhexanoyl-CoA <-> H2O + Trans-Hex-2-enoyl-CoA  (cytosol)
   Genes: WP_004971778.1 or WP_004974929.1 or WP_004975825.1

5. Acyl-CoA dehydrogenase (octanoyl-CoA), EC 1.3.99.3
   FAD + Octanoyl-CoA (n-C8:0CoA) <-> FADH2 + Trans-Oct-2-enoyl-CoA  (cytosol)
   Genes: WP_004973386.1 or WP_004974751.1 or WP_004976078.1 or J4G44_RS00195 [WP_026438352_1]

6. 3-hydroxyacyl-CoA dehydratase (3-hydroxyoctanoyl-CoA), EC 4.2.1.74
   (S)-3-Hydroxyoctanoyl-CoA <-> H2O + Trans-Oct-2-enoyl-CoA  (cytosol)
   Genes: WP_004971778.1 or WP_004974929.1 or WP_004975825.1

7. Acyl-CoA dehydrogenase (dodecanoyl-CoA), EC 1.3.99.3
   Dodecanoyl-CoA (n-C12:0CoA) + FAD -> Trans-Dodec-2-enoyl-CoA + FADH2  (cytosol)
   Genes: WP_004973386.1 or WP_004974751.1 or WP_004976078.1 or J4G44_RS00195 [WP_026438352_1]

8. 3-hydroxyacyl-CoA dehydratase (3-hydroxydodecanoyl-CoA), EC 4.2.1.74
   (S)-3-Hydroxydodecanoyl-CoA <-> Trans-Dodec-2-enoyl-CoA + H2O  (cytosol)
   Genes: WP_004971778.1 or WP_004975825.1

9. Acyl-CoA dehydrogenase (tetradecanoyl-CoA), EC 1.3.99.3
   FAD + Tetradecanoyl-CoA (n-C14:0CoA) <-> FADH2 + Trans-Tetradec-2-enoyl-CoA  (cytosol)
   Genes: WP_004973386.1 or WP_004974751.1 or WP_004976078.1 or J4G44_RS00195 [WP_026438352_1]

10. 3-cis-2-trans-enoyl-CoA isomerase, EC 5.3.3.8
   Tetradecenoyl-CoA (n-C14:1CoA) <-> Trans-Tetradec-2-enoyl-CoA  (cytosol)
   Genes: WP_004971778.1 or WP_004975528.1

11. 3-hydroxyacyl-CoA dehydratase (3-hydroxytetradecanoyl-CoA), EC 4.2.1.74
   (S)-3-Hydroxytetradecanoyl-CoA <-> H2O + Trans-Tetradec-2-enoyl-CoA  (cytosol)
   Genes: WP_004971778.1 or WP_004974929.1 or WP_004975825.1

12. Acyl-CoA dehydrogenase (octadecanoyl-CoA)
   FAD + Stearoyl-CoA (n-C18:0CoA) <-> FADH2 + Trans-Octadec-2-enoyl-CoA  (cytosol)
   Genes: WP_004973386.1 or WP_004974751.1 or WP_004976078.1 or J4G44_RS00195 [WP_026438352_1]

13. 3-cis-2-trans-enoyl-CoA isomerase, EC 5.3.3.8
   Octadecenoyl-CoA (n-C18:1CoA) <-> Trans-Octadec-2-enoyl-CoA  (cytosol)
   Genes: WP_004971778.1 or WP_004975528.1

14. 3-hydroxyacyl-CoA dehydratase (3-hydroxyoctadecanoyl-CoA), EC 4.2.1.134
   (S)-3-Hydroxyoctadecanoyl-CoA <-> H2O + Trans-Octadec-2-enoyl-CoA  (cytosol)
   Genes: WP_004971778.1

15. 3-cis-2-trans-enoyl-CoA isomerase, EC 5.3.3.8
   Hexadecenoyl-CoA (n-C16:1CoA) <-> Trans-Hexadec-2-enoyl-CoA  (cytosol)
   Genes: WP_004971778.1 or WP_004975528.1

16. Acyl-CoA dehydrogenase (hexadecanoyl-CoA), EC 1.3.99.3
   FAD + Palmitoyl-CoA (n-C16:0CoA) <-> FADH2 + Trans-Hexadec-2-enoyl-CoA  (cytosol)
   Genes: WP_004973386.1 or WP_004974751.1 or WP_004976078.1 or J4G44_RS00195 [WP_026438352_1]

17. 3-hydroxyacyl-CoA dehydratase (3-hydroxyhexadecanoyl-CoA), EC 4.2.1.74
   (S)-3-Hydroxyhexadecanoyl-CoA <-> H2O + Trans-Hexadec-2-enoyl-CoA  (cytosol)
   Genes: WP_004971778.1 or WP_004974929.1 or WP_004975825.1

18. 3-hydroxyacyl-CoA dehydratase (3-hydroxydecanoyl-CoA), EC 4.2.1.74
   (S)-3-Hydroxydecanoyl-CoA <-> Trans-Dec-2-enoyl-CoA + H2O  (cytosol)
   Genes: WP_004971778.1 or WP_004974929.1 or WP_004975825.1

19. Acyl-CoA dehydrogenase (decanoyl-CoA), EC 1.3.99.3
   Decanoyl-CoA (n-C10:0CoA) + FAD <-> Trans-Dec-2-enoyl-CoA + FADH2  (cytosol)
   Genes: WP_004973386.1 or WP_004974751.1 or WP_004976078.1 or J4G44_RS00195 [WP_026438352_1]

20. 3-hydroxyacyl-CoA dehydrogenase (acetoacetyl-CoA), EC 1.1.1.35
   (S)-3-Hydroxybutanoyl-CoA + NAD+ -> Acetoacetyl-CoA + H+ + NADH  (cytosol)
   Genes: J4G44_RS09685 [WP_004973201_1] or WP_004975528.1 or WP_004975825.1

21. Acetyl-CoA C-acetyltransferase, EC 2.3.1.9
   2 Acetyl-CoA <-> Acetoacetyl-CoA + CoA  (cytosol)
   Genes: WP_004972439.1 or WP_004972449.1 or WP_004973139.1 or WP_004973263.1 or WP_004973512.1 or fadA [WP_004975824_1]

22. 3-ketoacyl-CoA thiolase, EC 2.3.1.9
   Acetoacetyl-CoA + CoA -> 2 Acetyl-CoA  (cytosol)
   Genes: WP_004973263.1 or WP_004973508.1 or fadA [WP_004975824_1]

23. Acetyl-CoA C-acyltransferase (butanoyl-CoA) (r), EC 2.3.1.9
   Acetyl-CoA + Butanoyl-CoA <-> 3-Oxohexanoyl-CoA + CoA  (cytosol)
   Genes: WP_004972439.1 or WP_004972449.1 or WP_004973263.1 or fadA [WP_004975824_1]

24. Acetyl-CoA C-acyltransferase (hexanoyl-CoA) (r), EC 2.3.1.9
   Acetyl-CoA + Hexanoyl-CoA (n-C6:0CoA) <-> 3-Oxooctanoyl-CoA + CoA  (cytosol)
   Genes: WP_004972439.1 or WP_004972449.1 or WP_004973263.1 or fadA [WP_004975824_1]

25. Acetyl-CoA C-acyltransferase (octanoyl-CoA) (r), EC 2.3.1.9
   Acetyl-CoA + Octanoyl-CoA (n-C8:0CoA) <-> 3-Oxodecanoyl-CoA + CoA  (cytosol)
   Genes: WP_004972439.1 or WP_004972449.1 or WP_004973263.1 or fadA [WP_004975824_1]

26. Acetyl-CoA C-acyltransferase (dodecanoyl-CoA) (r), EC 2.3.1.9
   Acetyl-CoA + Dodecanoyl-CoA (n-C12:0CoA) <-> 3-Oxotetradecanoyl-CoA + CoA  (cytosol)
   Genes: WP_004972439.1 or WP_004972449.1 or WP_004973263.1 or fadA [WP_004975824_1]

27. Acetyl-CoA C-acyltransferase (tetradecanoyl-CoA) (r), EC 2.3.1.9
   Acetyl-CoA + Tetradecanoyl-CoA (n-C14:0CoA) <-> 3-Oxohexadecanoyl-CoA + CoA  (cytosol)
   Genes: WP_004972439.1 or WP_004972449.1 or WP_004973263.1 or fadA [WP_004975824_1]

28. Acetyl-CoA acyltransferase (hexadecanoyl-CoA), (r)
   3-Oxooctadecanoyl-CoA + CoA <-> Acetyl-CoA + Palmitoyl-CoA (n-C16:0CoA)  (cytosol)
   Genes: WP_004972439.1 or WP_004972449.1 or WP_004973263.1 or fadA [WP_004975824_1]

29. Acetyl-CoA carboxylase, EC 6.4.1.2
   Acetyl-CoA + ATP + Bicarbonate -> ADP + H+ + Malonyl-CoA + Phosphate  (cytosol)
   Genes: WP_004973838.1 and accC [WP_004973841_1] and J4G44_RS12385 [WP_004975170_1] and accD [WP_004976262_1]

30. Malonyl-CoA-ACP transacylase, EC 2.3.1.86
   Acyl carrier protein + Malonyl-CoA <-> CoA + Malonyl-[acyl-carrier protein]  (cytosol)
   Genes: WP_004972330.1 or (acpP [WP_001279871_1] and WP_004972330.1)

31. Beta-ketoacyl-ACP synthase, EC 2.3.1.86
   Acetyl-ACP + H+ + Malonyl-[acyl-carrier protein] -> Acyl carrier protein + Acetoacetyl-ACP + CO2  (cytosol)
   Genes: WP_004973062.1 or J4G44_RS12110 [WP_004975268_1]

32. Acetyl-CoA ACP transacylase, EC 2.3.1.86
   Acyl carrier protein + Acetyl-CoA <-> Acetyl-ACP + CoA  (cytosol)
   Genes: WP_004973062.1 or J4G44_RS12110 [WP_004975268_1] or (acpP [WP_001279871_1] and WP_004973062.1)

33. Beta-ketoacyl-ACP synthase (2), EC 2.3.1.180
   Acetyl-CoA + H+ + Malonyl-[acyl-carrier protein] -> Acetoacetyl-ACP + CO2 + CoA  (cytosol)
   Genes: WP_004973062.1

34. 3-hydroxy-myristoyl-ACP synthesis
   Dodecanoyl-ACP (n-C12:0ACP) + 2 H+ + Malonyl-[acyl-carrier protein] + NADPH -> (R)-3-Hydroxytetradecanoyl-[acyl-carrier protein] + Acyl carrier protein + CO2 + NADP+  (cytosol)
   Genes: WP_004972328.1 and J4G44_RS12110 [WP_004975268_1]

35. Malonyl-ACP decarboxylase, EC 4.1.1.87
   H+ + Malonyl-[acyl-carrier protein] -> Acetyl-ACP + CO2  (cytosol)
   Genes: WP_004973062.1 or J4G44_RS12110 [WP_004975268_1]

36. 3-hydroxyacyl-CoA dehydrogenase (3-oxohexanoyl-CoA), EC 1.1.1.35
   (S)-3-Hydroxyhexanoyl-CoA + NAD+ -> 3-Oxohexanoyl-CoA + H+ + NADH  (cytosol)
   Genes: J4G44_RS09685 [WP_004973201_1] or WP_004975528.1 or WP_004975825.1

37. 3-hydroxyacyl-CoA dehydrogenase (3-oxooctanoyl-CoA), EC 1.1.1.35
   (S)-3-Hydroxyoctanoyl-CoA + NAD+ -> 3-Oxooctanoyl-CoA + H+ + NADH  (cytosol)
   Genes: J4G44_RS09685 [WP_004973201_1] or WP_004975528.1 or WP_004975825.1

38. 3-hydroxyacyl-CoA dehydrogenase (3-oxodecanoyl-CoA), EC 1.1.1.35
   (S)-3-Hydroxydecanoyl-CoA + NAD+ -> 3-Oxodecanoyl-CoA + H+ + NADH  (cytosol)
   Genes: J4G44_RS09685 [WP_004973201_1] or WP_004975528.1 or WP_004975825.1

39. 3-hydroxyacyl-CoA dehydrogenase (3-oxododecanoyl-CoA), EC 1.1.1.35
   (S)-3-Hydroxydodecanoyl-CoA + NAD+ -> 3-Oxododecanoyl-CoA + H+ + NADH  (cytosol)
   Genes: J4G44_RS09685 [WP_004973201_1] or WP_004975528.1 or WP_004975825.1

40. Acetyl-CoA C-acyltransferase (decanoyl-CoA) (r), EC 2.3.1.9
   3-Oxododecanoyl-CoA + CoA -> Acetyl-CoA + Decanoyl-CoA (n-C10:0CoA)  (cytosol)
   Genes: WP_004972439.1 or WP_004972449.1 or WP_004973263.1 or fadA [WP_004975824_1]

41. 3-hydroxyacyl-CoA dehydrogenase (3-oxotetradecanoyl-CoA), EC 1.1.1.35
   (S)-3-Hydroxytetradecanoyl-CoA + NAD+ -> 3-Oxotetradecanoyl-CoA + H+ + NADH  (cytosol)
   Genes: J4G44_RS09685 [WP_004973201_1] or WP_004975528.1 or WP_004975825.1

42. 3-hydroxyacyl-CoA dehydrogenase (3-oxohexadecanoyl-CoA), EC 1.1.1.35
   (S)-3-Hydroxyhexadecanoyl-CoA + NAD+ -> 3-Oxohexadecanoyl-CoA + H+ + NADH  (cytosol)
   Genes: J4G44_RS09685 [WP_004973201_1] or WP_004975528.1 or WP_004975825.1

43. 3-hydroxyacyl-CoA dehydrogenase (3-oxooctadecanoyl-CoA), EC 1.1.1.35
   (S)-3-Hydroxyoctadecanoyl-CoA + NAD+ -> 3-Oxooctadecanoyl-CoA + H+ + NADH  (cytosol)
   Genes: WP_004975528.1

Genes: WP_004972439.1, WP_004972449.1, WP_004973139.1, WP_004973263.1, WP_004973512.1, fadA, WP_004973838.1, accC, J4G44_RS12385, accD, J4G44_RS09680, WP_004973386.1, WP_004974751.1, WP_004976078.1, J4G44_RS00195, WP_004973062.1, J4G44_RS12110, acpP, WP_004971778.1, WP_004975528.1, WP_004975825.1, WP_004974929.1, J4G44_RS09685, WP_004972328.1, WP_004973508.1, WP_004972330.1

Subsystem: Membrane Lipid Metabolism